Organism: Allomicrovenator marinus. Proteins placed by automatic annotation (unreviewed entries).

Other members. Genes: accC (FRD01_19565, A0A5B8XW40)

Pathway: malonyl-CoA biosynthesis (lipid metabolism) in Allomicrovenator marinus.
